Cell wall organisation > sporopollenin > biosynthesis
Selaginella moellendorffii, MapMan bin assignment (PLAZA 5.0)

Identifier: 21.8.1
Parent bin: Cell wall organisation > sporopollenin
Child terms with annotated genes: Cell wall organisation > sporopollenin > biosynthesis > transcriptional regulator (MS1) (1); Cell wall organisation > sporopollenin > biosynthesis > acyl-CoA synthetase (ACS5) (1); Cell wall organisation > sporopollenin > biosynthesis > hydroxyalkyl alpha-pyrone synthase (1); Cell wall organisation > sporopollenin > biosynthesis > tetraketide alpha-pyrone reductase (TKPR) (3); Cell wall organisation > sporopollenin > biosynthesis > medium-chain fatty acid hydroxylase (DEX2) (3); Cell wall organisation > sporopollenin > biosynthesis > long-chain fatty acid hydroxylase (2)

Cell wall organisation > sporopollenin > biosynthesis > transcriptional regulator (MS1) (1):
- SMO356G0690

Cell wall organisation > sporopollenin > biosynthesis > acyl-CoA synthetase (ACS5) (1):
SMO239G0080

Cell wall organisation > sporopollenin > biosynthesis > hydroxyalkyl alpha-pyrone synthase (1):
- SMO266G0011

Cell wall organisation > sporopollenin > biosynthesis > tetraketide alpha-pyrone reductase (TKPR) (3):
SMO367G0258, SMO358G0418, SMO180G0031

Cell wall organisation > sporopollenin > biosynthesis > medium-chain fatty acid hydroxylase (DEX2) (3):
SMO367G0323, SMO367G1168, SMO347G0453

Cell wall organisation > sporopollenin > biosynthesis > long-chain fatty acid hydroxylase (2):
- SMO165G0119
- SMO358G0065
